7,8-dihydroneopterin triphosphate biosynthesis in Tenacibaculum soleae

Class: Cofactor biosynthesis. Proteins placed by automatic annotation (unreviewed entries).

Sub-pathway: 7,8-dihydroneopterin triphosphate from GTP
Step 1 of 1: GTP cyclohydrolase I (EC 3.5.4.16). Genes: folE (BA195_10830, A0A1B9XYL1), folE (BA195_04430, A0A1B9Y2F0), folE (BA195_06330, A0A1B9Y3F3)
  GTP + H2O = 7,8-dihydroneopterin 3'-triphosphate + formate + H(+) [RHEA:17473]
